# RNA processing > organelle machinery > post-transcriptional gene expression regulation > plastidial transcript stability factor (HCF107)

Organism: Salvia bowleyana
Source: MapMan bin assignment (PLAZA 5.0)

Genes assigned to this bin (1):
- SalBow8G4068

Identifier: 16.11.5.5
Parent bin: RNA processing > organelle machinery > post-transcriptional gene expression regulation
